Organism: Brassica oleracea
Source: MapMan bin assignment (PLAZA 5.0)

Genes assigned to this bin (7):
BolC2t06060H, BolC2t06061H, BolC2t06062H, BolC2t06063H, BolC2t06064H, BolC2t06065H, BolC8t50635H

MapMan bin: Redox homeostasis > glutathione-based redox regulation > glutathione S-transferase activities > class lambda glutathione S-transferase
Identifier: 10.3.3.5
Parent bin: Redox homeostasis > glutathione-based redox regulation > glutathione S-transferase activities
